GMP biosynthesis via salvage pathway in Falsigemmobacter intermedius

Class: Purine metabolism. Proteins placed by automatic annotation (unreviewed entries).

Sub-pathway: GMP from guanine
Step 1 of 1: hypoxanthine phosphoribosyltransferase (EC 2.4.2.8); xanthine phosphoribosyltransferase (EC 2.4.2.22). Genes: gpt (EP867_07055, A0A3S4XUV8)
  IMP + diphosphate = hypoxanthine + 5-phospho-alpha-D-ribose 1-diphosphate [RHEA:17973]
  GMP + diphosphate = guanine + 5-phospho-alpha-D-ribose 1-diphosphate [RHEA:25424]
  XMP + diphosphate = xanthine + 5-phospho-alpha-D-ribose 1-diphosphate [RHEA:10800]
